Pyridoxal 5'-phosphate biosynthesis in Halalkalibacter okhensis

Class: Cofactor biosynthesis. Proteins placed by automatic annotation (unreviewed entries).

Member: pyridoxal 5'-phosphate synthase (glutamine hydrolyzing) (EC 4.3.3.6). Genes: pdxS (LQ50_25440, A0A0B0IDM6)
  aldehydo-D-ribose 5-phosphate + D-glyceraldehyde 3-phosphate + L-glutamine = pyridoxal 5'-phosphate + L-glutamate + phosphate + 3 H2O + H(+) [RHEA:31507]
Member: pyridoxal 5'-phosphate synthase (glutamine hydrolyzing) (EC 4.3.3.6); glutaminase (EC 3.5.1.2). Genes: pdxT (LQ50_25445, A0A0B0IAB5)
  aldehydo-D-ribose 5-phosphate + D-glyceraldehyde 3-phosphate + L-glutamine = pyridoxal 5'-phosphate + L-glutamate + phosphate + 3 H2O + H(+) [RHEA:31507]
  L-glutamine + H2O = L-glutamate + NH4(+) [RHEA:15889]
